Organism: Actinomyces slackii. Proteins placed by automatic annotation (unreviewed entries).

Sub-pathway: FMN from riboflavin (ATP route)
Step 1 of 1: riboflavin kinase (EC 2.7.1.26); FAD synthase (EC 2.7.7.2). Genes: ribF (NCTC11923_02238, A0A448KF52)
  riboflavin + ATP = FMN + ADP + H(+) [RHEA:14357]
  FMN + ATP + H(+) = FAD + diphosphate [RHEA:17237]

Pathway: FMN biosynthesis (cofactor biosynthesis) in Actinomyces slackii.
